Pathway: Sphingolipid metabolism - Rhodocytophaga rosea
KEGG pathway rhoz00600
Organism: Rhodocytophaga rosea (Prokaryotes > Bacteria > Bacteroidota > Rhodocytophaga)
Derived from the reference map by orthology, which does not show that the pathway is active here.
Class: Metabolism > Lipid metabolism

Reactions:
Digalactosylceramide => Galactosylceramide. Digalactosylceramide + H2O <=> Galactosylceramide + D-Galactose (R04019, EC 3.2.1.22). Catalysed by alpha-galactosidase: GXP67_33710.
Sulfatide => Galactosylceramide. Sulfatide + H2O <=> Galactosylceramide + Sulfate (R04856, EC 3.1.6.8). Catalysed by arylsulfatase A: GXP67_02345.
Glucosylceramide => N-Acylsphingosine. Glucosylceramide + H2O <=> D-Glucose + N-Acylsphingosine (R01498, EC 3.2.1.45). Catalysed by glucosylceramidase: GXP67_02265.
Lactosylceramide => Glucosylceramide. Lactosylceramide + H2O <=> Glucosylceramide + D-Galactose (R03355, EC 3.2.1.23). Catalysed by beta-galactosidase: GXP67_21280.
Lactosylceramide sulfate => Lactosylceramide. Lactosylceramide sulfate + H2O <=> Lactosylceramide + Sulfate (R12961, EC 3.1.6.8). Catalysed by arylsulfatase A: GXP67_02345.
Gangliotriaosylceramide-II3 sulfate => Lactosylceramide sulfate. Gangliotriaosylceramide-II3 sulfate + H2O <=> Lactosylceramide sulfate + N-Acetyl-D-galactosamine (R12963, EC 3.2.1.52). Catalysed by hexosaminidase: GXP67_13350, GXP67_17715.
GM4 => Galactosylceramide. Galactosylceramide + N-Acetylneuraminate <=> GM4 + H2O (R04018, EC 3.2.1.18). Catalysed by sialidase-1: GXP67_30855.
Globoside => alpha-D-Galactosyl-(1->4)-beta-D-galactosyl-(1->4)-beta-D-glucosyl-(1<->1)-ceramide. alpha-D-Galactosyl-(1->4)-beta-D-galactosyl-(1->4)-beta-D-glucosyl-(1<->1)-ceramide + N-Acetyl-D-galactosamine <=> Globoside + H2O (R04184, EC 3.2.1.52). Catalysed by hexosaminidase: GXP67_13350, GXP67_17715.
alpha-D-Galactosyl-(1->4)-beta-D-galactosyl-(1->4)-beta-D-glucosyl-(1<->1)-ceramide => Lactosylceramide. alpha-D-Galactosyl-(1->4)-beta-D-galactosyl-(1->4)-beta-D-glucosyl-(1<->1)-ceramide + H2O <=> D-Galactose + Lactosylceramide (R03618, EC 3.2.1.22). Catalysed by alpha-galactosidase: GXP67_33710.
N-Acetyl-D-galactosaminyl-(N-acetylneuraminyl)-D-galactosyl-D-glucosylceramide => GM3. N-Acetyl-D-galactosaminyl-(N-acetylneuraminyl)-D-galactosyl-D-glucosylceramide + H2O <=> GM3 + N-Acetyl-D-galactosamine (R04586, EC 3.2.1.52). Catalysed by hexosaminidase: GXP67_13350, GXP67_17715.
GM3 => Lactosylceramide. Lactosylceramide + N-Acetylneuraminate <=> GM3 + H2O (R03491, EC 3.2.1.18). Catalysed by sialidase-1: GXP67_30855.
GA2 => Lactosylceramide. GA2 + H2O <=> Lactosylceramide + N-Acetyl-D-galactosamine (R03492, EC 3.2.1.52). Catalysed by hexosaminidase: GXP67_13350, GXP67_17715.
D-Glucosylsphingosine => Sphingosine. D-Glucosylsphingosine + H2O <=> D-Glucose + Sphingosine (R13178, EC 3.2.1.45). Catalysed by glucosylceramidase: GXP67_02265.
